D-gluconate degradation in Brachionus calyciflorus

Class: Carbohydrate acid metabolism. Proteins placed by automatic annotation (unreviewed entries).

Member: gluconokinase (EC 2.7.1.12). Genes: OXX778_LOCUS3714 (A0A813P7N6)
  D-gluconate + ATP = 6-phospho-D-gluconate + ADP + H(+) [RHEA:19433]
